A KEGG organism pathway
Organism: Methanococcus aeolicus (Prokaryotes > Archaea > Methanobacteriota > Methanococcus)
Genes are placed on KEGG's reference pathway by orthology. The organism may not use every step.
Only part of this genome's gene assignments is listed here.

## Genes
  Maeo_0545: Exonuclease RNase T and DNA polymerase III [K02342; EC 2.7.7.7]
  Maeo_0230: UvrD/REP helicase [K03657; EC 5.6.2.4]
  Maeo_0699: proliferating cell nuclear antigen [K04802]
  Maeo_0345: replication factor A1 [K07466]
  Maeo_0864: DNA ligase I, ATP-dependent Dnl1 [K10747; EC 6.5.1.1, 6.5.1.6, 6.5.1.7]

Name of this pathway: Mismatch repair - Methanococcus aeolicus
KEGG pathway mae03430
Class: Genetic Information Processing > Replication and repair
